Organism: Homo sapiens
Evidence: text mining, prediction, high-throughput screens or automatic expansion of pathway diagrams; not curated as such by hand

Text-mined or predicted regulation:
Transcription factors without a cited paper, each regulates transcription of [this gene product]: CEBPA, CTCF, EGR1, ESR1, ETS1, FOS, MITF, SOX2, TAL1, TFAP2C, ZNF263 [PAZAR, DoRothEA confidence D]; EPAS1 [ReMap, DoRothEA confidence D]; IRF3, JUN, MYC, NRF1, SREBF1, SUZ12, YY1, ZNF274 [ENCODE-proximal]

Intercellular roles and location: ecm, secreted

Target: BAGE2
Identifier: Q86Y30
Protein name: B melanoma antigen 2